Glycosphingolipid biosynthesis - lacto and neolacto series - Anopheles coluzzii
KEGG pathway acoz00601
Organism: Anopheles coluzzii (Eukaryotes > Animals > Insects > Diptera)
Derived from the reference map by orthology, which does not show that the pathway is active here.
Class: Metabolism > Glycan biosynthesis and metabolism

## Reactions
- Paragloboside => IV4Gala-nLc4-Cer. UDP-D-galactose + Paragloboside <=> UDP + IV4Gala-nLc4-Cer (R11375, EC 2.4.1.228). Catalysed by lactosylceramide 4-alpha-galactosyltransferase: 120955836, 120955837.

## Compounds on the reference map, across all species
Lc3Cer; Lc4Cer; (Gal)3 (Glc)1 (GlcNAc)1 (Cer)1; Type IB glycolipid; BLeb glycolipid; Type IA glycolipid; ALeb glycolipid; IV2Fuc-Lc4Cer; IV2Fuc,III4Fuc-Lc4Cer; Fuc-Lc4Cer; 3'-isoLM1; Fuc-3'-isoLM1; Paragloboside; IV3Gala-nLc4-Cer; Type II B antigen; Type II A antigen; IV2Fuc-nLc4Cer; III3,IV2Fuc-nLc4Cer; Gal-TypeIIA glycolipid; Type IIIH glycolipid; Type IIIA glycolipid; III3Fuc-nLc4Cer; Sialyl-6-paragloboside; Sialyl-3-paragloboside; IV3NeuAc,III3Fuc-nLc4Cer; 3',8'-LD1; nLc5Cer; nLc6Cer; nLc7Cer; nLc8Cer; VI2Fuc-nLc6; (Gal)3 (GalNAc)1 (Glc)1 (GlcNAc)2 (LFuc)1 (Cer)1; (Gal)4 (GalNAc)1 (Glc)1 (GlcNAc)2 (LFuc)1 (Cer)1; (Gal)4 (GalNAc)1 (Glc)1 (GlcNAc)2 (LFuc)2 (Cer)1; Type IIIAb; III3Fuc-nLc6Cer; (Gal)3 (Glc)1 (GlcNAc)3 (Cer)1; iso-nLc8Cer; (Gal)4 (Glc)1 (GlcNAc)3 (LFuc)2 (Cer)1; (Gal)6 (Glc)1 (GlcNAc)3 (LFuc)2 (Cer)1; (Gal)3 (Glc)1 (GlcNAc)2 (LFuc)2 (Cer)1; Trifucosyl Lewis y; (Gal)4 (Glc)1 (GlcNAc)2 (LFuc)1 (Cer)1; (Gal)4 (Glc)1 (GlcNAc)3 (LFuc)1 (Cer)1; (Gal)4 (Glc)1 (GlcNAc)3 (LFuc)2 (Cer)1; (Gal)4 (Glc)1 (GlcNAc)3 (LFuc)3 (Cer)1; VI6NeuAc-nLc6Cer; VI3NeuAc-nLc6Cer; V3Fuc-nLc6Cer; V3Fuc,III3Fuc-nLc6Cer; (Gal)3 (Glc)1 (GlcNAc)2 (LFuc)1 (Neu5Ac)1 (Cer)1; Lactosylceramide; IV4Gala-nLc4-Cer; III3,IV2Fuca,IV3GalNAca-nLc4-Cer; IV4GalNAcb-SPG ganglioside; PX2; III3,IV2Fuca,IV3Gala-nLc4-Cer

## Related pathways
- Sphingolipid metabolism
